Organism: Pyrus ussuriensis x Pyrus communis. Proteins placed by automatic annotation (unreviewed entries).

Sub-pathway: L-glutamate 5-semialdehyde from L-glutamate
Step 2 of 2: glutamate-5-semialdehyde dehydrogenase (EC 1.2.1.41); glutamate 5-kinase (EC 2.7.2.11). Genes: D8674_031629 (A0A5N5EZ63), D8674_001212 (A0A5N5FAN9), D8674_041963 (A0A5N5FBL8), D8674_024258 (A0A5N5H2E7), D8674_008126 (A0A5N5HUS6)
  L-glutamate 5-semialdehyde + phosphate + NADP(+) = L-glutamyl 5-phosphate + NADPH + H(+) [RHEA:19541]
  L-glutamate + ATP = L-glutamyl 5-phosphate + ADP [RHEA:14877]

Sub-pathway: L-glutamate 5-semialdehyde from L-ornithine
Step 1 of 1: ornithine aminotransferase (EC 2.6.1.13). Genes: D8674_002477 (A0A5N5FJU6)
  a 2-oxocarboxylate + L-ornithine = L-glutamate 5-semialdehyde + an L-alpha-amino acid [RHEA:13877]

Sub-pathway: L-proline from L-glutamate 5-semialdehyde
Step 1 of 1: pyrroline-5-carboxylate reductase (EC 1.5.1.2). Genes: D8674_008689 (A0A5N5I0F6)
  L-proline + NAD(+) = (S)-1-pyrroline-5-carboxylate + NADH + 2 H(+) [RHEA:14105]
  L-proline + NADP(+) = (S)-1-pyrroline-5-carboxylate + NADPH + 2 H(+) [RHEA:14109]
Step 1 of 1: pyrroline-5-carboxylate reductase (EC 1.5.1.2). Genes: D8674_011527 (A0A5N5FYY8), D8674_008690 (A0A5N5HYB0)
  L-proline + NADP(+) = (S)-1-pyrroline-5-carboxylate + NADPH + 2 H(+) [RHEA:14109]
  L-proline + NAD(+) = (S)-1-pyrroline-5-carboxylate + NADH + 2 H(+) [RHEA:14105]

Pathway: L-proline biosynthesis (amino-acid biosynthesis) in Pyrus ussuriensis x Pyrus communis.
